Pathway: Valine, leucine and isoleucine biosynthesis - Mangifera indica (mango)
KEGG pathway minc00290
Organism: Mangifera indica (mango) (Eukaryotes > Plants > Eudicots > Sumac family)
Derived from the reference map by orthology, which does not show that the pathway is active here.
Class: Metabolism > Amino acid metabolism

Valine/isoleucine biosynthesis, pyruvate => valine / 2-oxobutanoate => isoleucine (module M00019, complete in this genome):
1) Pyruvate => (S)-2-Acetolactate. (S)-2-Acetolactate + CO2 <=> 2 Pyruvate (R00226, EC 2.2.1.6). Catalysed by acetolactate synthase I/II/III large subunit: 123217293, 123224073; acetolactate synthase I/III small subunit: 123197005, 123218219, 123220992.
2) (S)-2-Acetolactate <=> 3-Hydroxy-3-methyl-2-oxobutanoic acid (R05071, EC 1.1.1.86). Catalysed by ketol-acid reductoisomerase: 123195805, 123213687, 123221792, 123223821, 123224972.
3) 3-Hydroxy-3-methyl-2-oxobutanoic acid <=> (R)-2,3-Dihydroxy-3-methylbutanoate. (R)-2,3-Dihydroxy-3-methylbutanoate + NADP+ <=> 3-Hydroxy-3-methyl-2-oxobutanoic acid + NADPH + H+ (R04440, EC 1.1.1.86). Catalysed by ketol-acid reductoisomerase: 123195805, 123213687, 123221792, 123223821, 123224972.
* Alternative to steps 2-3: (S)-2-Acetolactate => (R)-2,3-Dihydroxy-3-methylbutanoate. (R)-2,3-Dihydroxy-3-methylbutanoate + NADP+ <=> (S)-2-Acetolactate + NADPH + H+ (R04439, EC 1.1.1.86). Catalysed by ketol-acid reductoisomerase: 123195805, 123213687, 123221792, 123223821, 123224972.
4) (R)-2,3-Dihydroxy-3-methylbutanoate => 3-Methyl-2-oxobutanoic acid. (R)-2,3-Dihydroxy-3-methylbutanoate <=> 3-Methyl-2-oxobutanoic acid + H2O (R04441, EC 4.2.1.9). Catalysed by dihydroxy-acid dehydratase: 123221308.
5) 3-Methyl-2-oxobutanoic acid => L-Valine. L-Valine + 2-Oxoglutarate <=> 3-Methyl-2-oxobutanoic acid + L-Glutamate (R01214, EC 2.6.1.42). Catalysed by branched-chain amino acid aminotransferase: 123199604, 123202748, 123206193, 123213171, 123228857, 123228908, 123229222.
6) New starting compound: 2-Oxobutanoate => (S)-2-Aceto-2-hydroxybutanoate. Pyruvate + 2-Oxobutanoate <=> (S)-2-Aceto-2-hydroxybutanoate + CO2 (R08648, EC 2.2.1.6). Catalysed by acetolactate synthase I/II/III large subunit: 123217293, 123224073; acetolactate synthase I/III small subunit: 123197005, 123218219, 123220992.
7) (S)-2-Aceto-2-hydroxybutanoate <=> (R)-3-Hydroxy-3-methyl-2-oxopentanoate (R05069, EC 1.1.1.86). Catalysed by ketol-acid reductoisomerase: 123195805, 123213687, 123221792, 123223821, 123224972.
8) (R)-3-Hydroxy-3-methyl-2-oxopentanoate <=> (R)-2,3-Dihydroxy-3-methylpentanoate. (R)-2,3-Dihydroxy-3-methylpentanoate + NADP+ <=> (R)-3-Hydroxy-3-methyl-2-oxopentanoate + NADPH + H+ (R05068, EC 1.1.1.86). Catalysed by ketol-acid reductoisomerase: 123195805, 123213687, 123221792, 123223821, 123224972.
9) (R)-2,3-Dihydroxy-3-methylpentanoate => (S)-3-Methyl-2-oxopentanoic acid. (R)-2,3-Dihydroxy-3-methylpentanoate <=> (S)-3-Methyl-2-oxopentanoic acid + H2O (R05070, EC 4.2.1.9). Catalysed by dihydroxy-acid dehydratase: 123221308.
10) (S)-3-Methyl-2-oxopentanoic acid => L-Isoleucine. L-Isoleucine + 2-Oxoglutarate <=> (S)-3-Methyl-2-oxopentanoic acid + L-Glutamate (R02199, EC 2.6.1.42). Catalysed by branched-chain amino acid aminotransferase: 123199604, 123202748, 123206193, 123213171, 123228857, 123228908, 123229222.

Leucine biosynthesis, 2-oxoisovalerate => 2-oxoisocaproate (module M00432, complete in this genome):
1) 3-Methyl-2-oxobutanoic acid + Acetyl-CoA => alpha-Isopropylmalate. alpha-Isopropylmalate + CoA <=> Acetyl-CoA + 3-Methyl-2-oxobutanoic acid + H2O (R01213, EC 2.3.3.13). Catalysed by 2-isopropylmalate synthase: 123196714, 123205722, 123207693, 123221270.
2) alpha-Isopropylmalate <=> (2R,3S)-3-Isopropylmalate. alpha-Isopropylmalate <=> 2-Isopropylmaleate + H2O (R03968, EC 4.2.1.33). Catalysed by 3-isopropylmalate/(R)-2-methylmalate dehydratase large subunit: 123193575, 123220208; 3-isopropylmalate/(R)-2-methylmalate dehydratase small subunit: 123199418, 123212056. Then: (2R,3S)-3-Isopropylmalate <=> 2-Isopropylmaleate + H2O (R04001, EC 4.2.1.33). Catalysed by 3-isopropylmalate/(R)-2-methylmalate dehydratase large subunit: 123193575, 123220208; 3-isopropylmalate/(R)-2-methylmalate dehydratase small subunit: 123199418, 123212056.
3) (2R,3S)-3-Isopropylmalate => 4-Methyl-2-oxopentanoate. (2R,3S)-3-Isopropylmalate + NAD+ <=> (2S)-2-Isopropyl-3-oxosuccinate + NADH + H+ (R04426, EC 1.1.1.85). Catalysed by 3-isopropylmalate dehydrogenase: 123212588. Then: 4-Methyl-2-oxopentanoate + CO2 <=> (2S)-2-Isopropyl-3-oxosuccinate (R01652). Non-enzymatic.

Isoleucine biosynthesis, pyruvate => 2-oxobutanoate (module M00535, partly present):
1) Pyruvate => (R)-2-Methylmalate. Reaction R07399. No gene is listed for this step.
2) (R)-2-Methylmalate => 2-Methylmaleate. (R)-2-Methylmalate <=> 2-Methylmaleate + H2O (R03896, EC 4.2.1.35). Catalysed by 3-isopropylmalate/(R)-2-methylmalate dehydratase large subunit: 123193575, 123220208; 3-isopropylmalate/(R)-2-methylmalate dehydratase small subunit: 123199418, 123212056.
3) 2-Methylmaleate => D-erythro-3-Methylmalate. 2-Methylmaleate + H2O <=> D-erythro-3-Methylmalate (R03898, EC 4.2.1.35). Catalysed by 3-isopropylmalate/(R)-2-methylmalate dehydratase large subunit: 123193575, 123220208; 3-isopropylmalate/(R)-2-methylmalate dehydratase small subunit: 123199418, 123212056.
4) D-erythro-3-Methylmalate => 2-Oxobutanoate. 2-Oxobutanoate + CO2 + NADH + H+ <=> D-erythro-3-Methylmalate + NAD+ (R00994, EC 1.1.1.85). Catalysed by 3-isopropylmalate dehydrogenase: 123212588.

Further reactions:
* L-Threonine => 2-Oxobutanoate. L-Threonine <=> 2-Oxobutanoate + Ammonia (R00996, EC 4.3.1.19). Catalysed by threonine dehydratase: 123223288.
* L-Leucine <=> 4-Methyl-2-oxopentanoate. L-Leucine + 2-Oxoglutarate <=> 4-Methyl-2-oxopentanoate + L-Glutamate (R01090, EC 2.6.1.42). Catalysed by branched-chain amino acid aminotransferase: 123199604, 123202748, 123206193, 123213171, 123228857, 123228908, 123229222.

Compounds on the reference map, across all species:
Pyruvate; Acetyl-CoA; 2-Oxobutanoate; L-Leucine; 3-Methyl-2-oxobutanoic acid; L-Valine; L-Threonine; 4-Methyl-2-oxopentanoate; L-Isoleucine; (S)-3-Methyl-2-oxopentanoic acid; 2-Methylmaleate; alpha-Isopropylmalate; (R)-2-Methylmalate; 2-Isopropylmaleate; 3-Hydroxy-3-methyl-2-oxobutanoic acid; (2S)-2-Isopropyl-3-oxosuccinate; (R)-2,3-Dihydroxy-3-methylbutanoate; (2R,3S)-3-Isopropylmalate; (S)-2-Aceto-2-hydroxybutanoate; (R)-2,3-Dihydroxy-3-methylpentanoate; (S)-2-Acetolactate; D-erythro-3-Methylmalate; (R)-3-Hydroxy-3-methyl-2-oxopentanoate

Modules complete in this genome:
* Valine/isoleucine biosynthesis, pyruvate => valine / 2-oxobutanoate => isoleucine (M00019)
* Isoleucine biosynthesis, threonine => 2-oxobutanoate => isoleucine (M00570)
* Leucine biosynthesis, 2-oxoisovalerate => 2-oxoisocaproate (M00432)

Related pathways:
* Glycine, serine and threonine metabolism; Valine, leucine and isoleucine degradation; Pyruvate metabolism
